EMBL GEMs Bifidobacterium commune R 52791: Exchange and demand reactions
Organism: Bifidobacterium commune R 52791
95 reactions.

Boundary reactions, extracellular space, both ways: (S)-Propane-1,2-diol; H2O; H+; 2-Phosphoglycolate; L-Leucine; 3-Oxoadipate; Chloride; L-Arabinose; L Arabinitol; 4-Aminobutanoate; Acetaldehyde; Phosphate; Riboflavin; Adenosine; Ammonium; Adenine; Aminoimidazole-riboside; 2-Oxoglutarate; L-Malate; D-Alanyl-D-alanine; D-Alanine; L-Glutamine; Glycine; L-Serine; L-Arginine; Fe3+; L-Lysine; L-Ascorbate; Potassium; L-Proline; Calcium; Cellulose (n=6 repeating units); Citrate; Magnesium; Mn2+; Co2+; Zinc; Succinate; Formate; CO2; Coenzyme A; Cu2+; O2; L-Cystathionine; L-Glutamate; Decanoate (n-C10:0); 2-Dehydro-3-deoxy-D-gluconate; Deoxyribose; D-Serine; D-Galacturonate; Formaldehyde; Fe2+; Folate; Fumarate; D-Gluconate; D-Glucuronate; Beta-1,3/1,4-glucan (Barley, n=6, Glc beta1->3,4 Glc); Beta-1,3/1,4-glucan (Barley, n=4, Glc beta1->3,4 Glc); Glycine betaine; Glycolate; Glycerol; Guanine; Hydrogen sulfide; L-Histidine; 4-Hydroxyphenylacetate; Hypoxanthine; L-Isoleucine; Indole; Myo-Inositol; Lactose; Laminaribiose; Maltoheptaose; Two linked disacharide pentapeptide murein units (uncrosslinked, middle of chain); Two disacharide linked murein units, pentapeptide crosslinked tetrapeptide (A2pm->D-ala) (middle of chain); Two disacharide linked murein units, pentapeptide corsslinked tripeptide (A2pm->A2pm) (middle of chain); Three linked disacharide pentapeptide murein units (uncrosslinked, middle of chain); Three disacharide linked murein units (pentapeptide crosslinked tetrapeptide (A2pm->D-ala) tetrapeptide corsslinked tetrapeptide (A2pm->D-ala)) (middle of chain); Melibiose; Undecaprenyl-diphospho-N-acetylmuramoyl-(N-acetylglucosamine)-L-ala-D-glu-meso-2,6-diaminopimeloyl-D-ala-D-ala; Undecaprenyl diphosphate; NMN; Nitrite; Nitrate; Undecaprenyl diphosphate galactose-rhamnose-mannose-abequose-acetyl; (R)-Pantothenate; O-Phospho-L-serine; Pyridoxamine; Pyridoxine; Sulfate; L-Valine; Raffinose; Sucrose; Thiamin; Uracil.

Boundary reactions, cytosol, leaves the system: 4-hydroxy-5-methyl-3(2H)-furanone.